Carbon metabolism in Lachancea fermentati (part 2 of 2)
Subsystem of ecModel_batch_curated (Yeast-Species-GEMs, ec_Lachancea_fermentati_GEM), a genome-scale metabolic model of Lachancea fermentati. It holds 213 reactions and 89 genes.

- S(8)-aminomethyldihydrolipoamide [mitochondrion] + THF [mitochondrion] + 3.0899e-07 prot_A0A1G4M885 [cytoplasm] + 3.0899e-07 prot_A0A1G4M992 [cytoplasm] + 3.0899e-07 prot_A0A1G4MCK6 [cytoplasm] + 3.0899e-07 prot_A0A1G4MCM7 [cytoplasm] -> 5,10-methylenetetrahydrofolate [mitochondrion] + ammonium [mitochondrion] + dihydrolipoamide [mitochondrion]. glycine-cleavage system (lipoamide) (No1), encoded by A0A1G4MCK6_LACFM and A0A1G4MCM7_LACFM and A0A1G4M885_LACFM and A0A1G4M992_LACFM.
- 5,10-methylenetetrahydrofolate + H2O + L-glycine -> pmet_r_0503_REV in the mitochondrion. glycine hydroxymethyltransferase (reversible) (arm), encoded by A0A1G4MFD8_LACFM or A0A1G4M8D1_LACFM.
- 1.7581e-05 prot_A0A1G4MFD8 [cytoplasm] + pmet_r_0503_REV [mitochondrion] -> L-serine [mitochondrion] + THF [mitochondrion]. glycine hydroxymethyltransferase (reversible) (No1), encoded by A0A1G4MFD8_LACFM.
- L-serine + THF -> pmet_r_0503 in the mitochondrion. glycine hydroxymethyltransferase (arm), encoded by A0A1G4MFD8_LACFM or A0A1G4M8D1_LACFM.
- 1.8519e-05 prot_A0A1G4MFD8 [cytoplasm] + pmet_r_0503 [mitochondrion] -> 5,10-methylenetetrahydrofolate [mitochondrion] + H2O [mitochondrion] + L-glycine [mitochondrion]. glycine hydroxymethyltransferase (No1), encoded by A0A1G4MFD8_LACFM.
- L-glycine [mitochondrion] + NAD [mitochondrion] + THF [mitochondrion] + 3.0899e-07 prot_A0A1G4M885 [cytoplasm] + 3.0899e-07 prot_A0A1G4M992 [cytoplasm] + 3.0899e-07 prot_A0A1G4MCK6 [cytoplasm] + 3.0899e-07 prot_A0A1G4MCM7 [cytoplasm] -> 5,10-methylenetetrahydrofolate [mitochondrion] + ammonium [mitochondrion] + CO2 [mitochondrion] + NADH [mitochondrion]. glycine cleavage system (No1), encoded by A0A1G4MCK6_LACFM and A0A1G4MCM7_LACFM and A0A1G4M885_LACFM and A0A1G4M992_LACFM.
- H+ [mitochondrion] + L-glycine [mitochondrion] + lipoylprotein [mitochondrion] + 3.0899e-07 prot_A0A1G4M885 [cytoplasm] + 3.0899e-07 prot_A0A1G4M992 [cytoplasm] + 3.0899e-07 prot_A0A1G4MCK6 [cytoplasm] + 3.0899e-07 prot_A0A1G4MCM7 [cytoplasm] -> CO2 [mitochondrion] + S(8)-aminomethyldihydrolipoylprotein [mitochondrion]. glycine-cleavage complex (lipoylprotein) (No1), encoded by A0A1G4MCK6_LACFM and A0A1G4MCM7_LACFM and A0A1G4M885_LACFM and A0A1G4M992_LACFM.
- S(8)-aminomethyldihydrolipoylprotein [mitochondrion] + THF [mitochondrion] + 3.0899e-07 prot_A0A1G4M885 [cytoplasm] + 3.0899e-07 prot_A0A1G4M992 [cytoplasm] + 3.0899e-07 prot_A0A1G4MCK6 [cytoplasm] + 3.0899e-07 prot_A0A1G4MCM7 [cytoplasm] -> 5,10-methylenetetrahydrofolate [mitochondrion] + ammonium [mitochondrion] + dihydrolipoylprotein [mitochondrion]. glycine-cleavage complex (lipoylprotein) (No1), encoded by A0A1G4MCK6_LACFM and A0A1G4MCM7_LACFM and A0A1G4M885_LACFM and A0A1G4M992_LACFM.
- dihydrolipoylprotein [mitochondrion] + NAD [mitochondrion] + 3.0899e-07 prot_A0A1G4M885 [cytoplasm] + 3.0899e-07 prot_A0A1G4M992 [cytoplasm] + 3.0899e-07 prot_A0A1G4MCK6 [cytoplasm] + 3.0899e-07 prot_A0A1G4MCM7 [cytoplasm] -> H+ [mitochondrion] + lipoylprotein [mitochondrion] + NADH [mitochondrion]. glycine-cleavage complex (lipoylprotein) (No1), encoded by A0A1G4MCK6_LACFM and A0A1G4MCM7_LACFM and A0A1G4M885_LACFM and A0A1G4M992_LACFM.
- 1.8519e-05 prot_A0A1G4M8D1 [cytoplasm] + pmet_r_0503 [mitochondrion] -> 5,10-methylenetetrahydrofolate [mitochondrion] + H2O [mitochondrion] + L-glycine [mitochondrion]. glycine hydroxymethyltransferase (No2), encoded by A0A1G4M8D1_LACFM.
- 1.7581e-05 prot_A0A1G4M8D1 [cytoplasm] + pmet_r_0503_REV [mitochondrion] -> L-serine [mitochondrion] + THF [mitochondrion]. glycine hydroxymethyltransferase (reversible) (No2), encoded by A0A1G4M8D1_LACFM.
- 3.0899e-07 prot_A0A1G4M885 [cytoplasm] + pmet_r_0505 [mitochondrion] + 3.0899e-07 prot_A0A1G4ME35 [cytoplasm] + 3.0899e-07 prot_A0A1G4MJZ1 [cytoplasm] -> H+ [mitochondrion] + lipoamide [mitochondrion] + NADH [mitochondrion]. glycine-cleavage complex (lipoamide) (No2), encoded by A0A1G4MJZ1_LACFM and A0A1G4M885_LACFM and A0A1G4ME35_LACFM.
- ADP [mitochondrion] + phosphate [mitochondrion] + succinyl-CoA [mitochondrion] + 1.382e-06 prot_A0A1G4MG36 [cytoplasm] + 1.382e-06 prot_A0A1G4MJ41 [cytoplasm] -> ATP [mitochondrion] + CoA [mitochondrion] + succinate [mitochondrion]. succinate-CoA ligase (ADP-forming) (No1), encoded by A0A1G4MJ41_LACFM and A0A1G4MG36_LACFM.
- succinate [mitochondrion] + ubiquinone-6 [mitochondrion] + 1.6633e-06 prot_A0A1G4M6X1 [cytoplasm] + 1.6633e-06 prot_A0A1G4MA09 [cytoplasm] + 1.6633e-06 prot_A0A1G4MBC6 [cytoplasm] + 1.6633e-06 prot_A0A1G4MJS7 [cytoplasm] -> fumarate [mitochondrion] + ubiquinol-6 [mitochondrion]. succinate dehydrogenase (ubiquinone-6) (No1), encoded by A0A1G4MJS7_LACFM and A0A1G4M6X1_LACFM and A0A1G4MA09_LACFM and A0A1G4MBC6_LACFM.
- fumarate + H2O -> (S)-malate in the mitochondrion. fumarase (EC 4.2.1.2), encoded by A0A1G4MC71_LACFM.
- (S)-malate + NAD -> CO2 + NADH + pyruvate in the mitochondrion. malic enzyme (NAD) (EC 1.1.1.38), encoded by A0A1G4MKN5_LACFM.
- CoA [mitochondrion] + NAD [mitochondrion] + pyruvate [mitochondrion] + 3.9739e-06 prot_A0A1G4M885 [cytoplasm] + 3.9739e-06 prot_A0A1G4M705 [cytoplasm] + 3.9739e-06 prot_A0A1G4M9M1 [cytoplasm] + 3.9739e-06 prot_A0A1G4ME52 [cytoplasm] + 3.9739e-06 prot_A0A1G4MKI1 [cytoplasm] -> acetyl-CoA [mitochondrion] + CO2 [mitochondrion] + NADH [mitochondrion]. pyruvate dehydrogenase (No1), encoded by A0A1G4M9M1_LACFM and A0A1G4MKI1_LACFM and A0A1G4M885_LACFM and A0A1G4M705_LACFM and A0A1G4ME52_LACFM.
- (S)-malate + NADP(+) -> CO2 + NADPH + pyruvate in the mitochondrion. malic enzyme (NADP) (EC 1.1.1.38), encoded by A0A1G4MKN5_LACFM.
- (S)-malate -> fumarate + H2O in the mitochondrion. fumarase (reversible) (EC 4.2.1.2), encoded by A0A1G4MC71_LACFM.
- fumarate [mitochondrion] + ubiquinol-6 [mitochondrion] + 4.6296e-06 prot_A0A1G4M6X1 [cytoplasm] + 4.6296e-06 prot_A0A1G4MA09 [cytoplasm] + 4.6296e-06 prot_A0A1G4MBC6 [cytoplasm] + 4.6296e-06 prot_A0A1G4MJS7 [cytoplasm] -> succinate [mitochondrion] + ubiquinone-6 [mitochondrion]. succinate dehydrogenase (ubiquinone-6) (reversible) (No1), encoded by A0A1G4MJS7_LACFM and A0A1G4M6X1_LACFM and A0A1G4MA09_LACFM and A0A1G4MBC6_LACFM.
- (S)-malate [mitochondrion] + NAD [mitochondrion] + 1.5432e-05 prot_A0A1G4MAS0 [cytoplasm] -> H+ [mitochondrion] + NADH [mitochondrion] + oxaloacetate [mitochondrion]. malate dehydrogenase (No1), encoded by A0A1G4MAS0_LACFM.
- H+ [mitochondrion] + NADH [mitochondrion] + oxaloacetate [mitochondrion] + 6.101e-08 prot_A0A1G4MAS0 [cytoplasm] -> (S)-malate [mitochondrion] + NAD [mitochondrion]. malate dehydrogenase (reversible) (No1), encoded by A0A1G4MAS0_LACFM.
- isocitrate + NADP(+) -> pmet_r_2131 in the mitochondrion. isocitrate dehydrogenase (arm), encoded by A0A1G4MFD3_LACFM or A0A1G4MDN4_LACFM.
- 4.7646e-06 prot_A0A1G4MFD3 [cytoplasm] + pmet_r_2131 [mitochondrion] -> 2-oxoglutarate [mitochondrion] + CO2 [mitochondrion] + NADPH [mitochondrion]. isocitrate dehydrogenase (No1), encoded by A0A1G4MFD3_LACFM.
- 4.7646e-06 prot_A0A1G4MDN4 [cytoplasm] + pmet_r_2131 [mitochondrion] -> 2-oxoglutarate [mitochondrion] + CO2 [mitochondrion] + NADPH [mitochondrion]. isocitrate dehydrogenase (No2), encoded by A0A1G4MDN4_LACFM.
- isocitrate -> pmet_r_0280_REV in the mitochondrion. cis-aconitate(3-) to isocitrate (reversible) (arm), encoded by A0A1G4MGT4_LACFM or A0A1G4MAY9_LACFM.
- 1.382e-10 prot_A0A1G4MGT4 [cytoplasm] + pmet_r_0280_REV [mitochondrion] -> cis-aconitate [mitochondrion] + H2O [mitochondrion]. cis-aconitate(3-) to isocitrate (reversible) (No1), encoded by A0A1G4MGT4_LACFM.
- cis-aconitate + H2O -> pmet_r_0302_REV in the mitochondrion. citrate to cis-aconitate(3-) (reversible) (arm), encoded by A0A1G4MGT4_LACFM or A0A1G4MAY9_LACFM.
- 1.382e-10 prot_A0A1G4MGT4 [cytoplasm] + pmet_r_0302_REV [mitochondrion] -> citrate [mitochondrion]. citrate to cis-aconitate(3-) (reversible) (No1), encoded by A0A1G4MGT4_LACFM.
- 1.382e-10 prot_A0A1G4MAY9 [cytoplasm] + pmet_r_0302_REV [mitochondrion] -> citrate [mitochondrion]. citrate to cis-aconitate(3-) (reversible) (No2), encoded by A0A1G4MAY9_LACFM.
- 1.382e-10 prot_A0A1G4MAY9 [cytoplasm] + pmet_r_0280_REV [mitochondrion] -> cis-aconitate [mitochondrion] + H2O [mitochondrion]. cis-aconitate(3-) to isocitrate (reversible) (No2), encoded by A0A1G4MAY9_LACFM.
- pmet_r_0280 [mitochondrion] + 1.382e-10 prot_A0A1G4MAY9 [cytoplasm] -> isocitrate [mitochondrion]. cis-aconitate(3-) to isocitrate (No2), encoded by A0A1G4MAY9_LACFM.
- 1.382e-10 prot_A0A1G4MAY9 [cytoplasm] + pmet_r_0302 [mitochondrion] -> cis-aconitate [mitochondrion] + H2O [mitochondrion]. citrate to cis-aconitate(3-) (No2), encoded by A0A1G4MAY9_LACFM.
- 4.1708e-06 prot_A0A1G4MCL2 [cytoplasm] + pmet_r_0113 [mitochondrion] -> acetyl-CoA [mitochondrion] + AMP [mitochondrion] + diphosphate [mitochondrion]. acetyl-CoA synthetase (No2), encoded by A0A1G4MCL2_LACFM.
- acetate + ATP + CoA -> pmet_r_0114 in the nucleus. acetyl-CoA synthetase nuclear (arm), encoded by A0A1G4MJU6_LACFM or A0A1G4MCL2_LACFM.
- 4.1708e-06 prot_A0A1G4MJU6 [cytoplasm] + pmet_r_0114 [nucleus] -> acetyl-CoA [nucleus] + AMP [nucleus] + diphosphate [nucleus]. acetyl-CoA synthetase nuclear (No1), encoded by A0A1G4MJU6_LACFM.
- 4.1708e-06 prot_A0A1G4MCL2 [cytoplasm] + pmet_r_0114 [nucleus] -> acetyl-CoA [nucleus] + AMP [nucleus] + diphosphate [nucleus]. acetyl-CoA synthetase nuclear (No2), encoded by A0A1G4MCL2_LACFM.
- 2-methylbutanal + H+ + NADH -> pmet_r_0166 in the cytoplasm. aldehyde dehydrogenase (2-methylbutanol, NAD) (arm), encoded by A0A1G4M7H2_LACFM or A0A1G4MF63_LACFM or A0A1G4MBD6_LACFM or A0A1G4MBD6_LACFM or A0A1G4MBM3_LACFM.
- pmet_r_0166 + 8.0515e-06 prot_A0A1G4M7H2 -> 2-methylbutanol + NAD in the cytoplasm. aldehyde dehydrogenase (2-methylbutanol, NAD) (No1), encoded by A0A1G4M7H2_LACFM.
- pmet_r_0166 + 8.0515e-06 prot_A0A1G4MF63 -> 2-methylbutanol + NAD in the cytoplasm. aldehyde dehydrogenase (2-methylbutanol, NAD) (No2), encoded by A0A1G4MF63_LACFM.
- pmet_r_0166 + 8.0515e-06 prot_A0A1G4MBD6 -> 2-methylbutanol + NAD in the cytoplasm. aldehyde dehydrogenase (2-methylbutanol, NAD) (No3), encoded by A0A1G4MBD6_LACFM.
- pmet_r_0166 + 8.0515e-06 prot_A0A1G4MBM3 -> 2-methylbutanol + NAD in the cytoplasm. aldehyde dehydrogenase (2-methylbutanol, NAD) (No4), encoded by A0A1G4MBD6_LACFM.
- H+ + NADH + phenylacetaldehyde -> pmet_r_0169 in the cytoplasm. aldehyde dehydrogenase (2-phenylethanol, NAD) (arm), encoded by A0A1G4M7H2_LACFM or A0A1G4MF63_LACFM or A0A1G4MBD6_LACFM or A0A1G4MBD6_LACFM or A0A1G4MBM3_LACFM.
- 8.0515e-06 prot_A0A1G4M7H2 + pmet_r_0169 -> 2-phenylethanol + NAD in the cytoplasm. aldehyde dehydrogenase (2-phenylethanol, NAD) (No1), encoded by A0A1G4M7H2_LACFM.
- 8.0515e-06 prot_A0A1G4MF63 + pmet_r_0169 -> 2-phenylethanol + NAD in the cytoplasm. aldehyde dehydrogenase (2-phenylethanol, NAD) (No2), encoded by A0A1G4MF63_LACFM.
- 8.0515e-06 prot_A0A1G4MBD6 + pmet_r_0169 -> 2-phenylethanol + NAD in the cytoplasm. aldehyde dehydrogenase (2-phenylethanol, NAD) (No3), encoded by A0A1G4MBD6_LACFM.
- 8.0515e-06 prot_A0A1G4MBM3 + pmet_r_0169 -> 2-phenylethanol + NAD in the cytoplasm. aldehyde dehydrogenase (2-phenylethanol, NAD) (No4), encoded by A0A1G4MBD6_LACFM.
- 3-methylbutanal + H+ + NADH -> pmet_r_0179 in the cytoplasm. aldehyde dehydrogenase (isoamyl alcohol, NAD) (arm), encoded by A0A1G4M7H2_LACFM or A0A1G4MF63_LACFM or A0A1G4MBD6_LACFM or A0A1G4MBD6_LACFM or A0A1G4MBM3_LACFM.
- 8.0515e-06 prot_A0A1G4M7H2 + pmet_r_0179 -> isoamylol + NAD in the cytoplasm. aldehyde dehydrogenase (isoamyl alcohol, NAD) (No1), encoded by A0A1G4M7H2_LACFM.
- 8.0515e-06 prot_A0A1G4MF63 + pmet_r_0179 -> isoamylol + NAD in the cytoplasm. aldehyde dehydrogenase (isoamyl alcohol, NAD) (No2), encoded by A0A1G4MF63_LACFM.
- 8.0515e-06 prot_A0A1G4MBD6 + pmet_r_0179 -> isoamylol + NAD in the cytoplasm. aldehyde dehydrogenase (isoamyl alcohol, NAD) (No3), encoded by A0A1G4MBD6_LACFM.
- 8.0515e-06 prot_A0A1G4MBM3 + pmet_r_0179 -> isoamylol + NAD in the cytoplasm. aldehyde dehydrogenase (isoamyl alcohol, NAD) (No4), encoded by A0A1G4MBD6_LACFM.
- H+ + isobutyraldehyde + NADH -> pmet_r_0182 in the cytoplasm. aldehyde dehydrogenase (isobutyl alcohol, NAD) (arm), encoded by A0A1G4M7H2_LACFM or A0A1G4MF63_LACFM or A0A1G4MBD6_LACFM or A0A1G4MBD6_LACFM or A0A1G4MBM3_LACFM.
- 8.0515e-06 prot_A0A1G4M7H2 + pmet_r_0182 -> isobutanol + NAD in the cytoplasm. aldehyde dehydrogenase (isobutyl alcohol, NAD) (No1), encoded by A0A1G4M7H2_LACFM.
- 8.0515e-06 prot_A0A1G4MF63 + pmet_r_0182 -> isobutanol + NAD in the cytoplasm. aldehyde dehydrogenase (isobutyl alcohol, NAD) (No2), encoded by A0A1G4MF63_LACFM.
- 8.0515e-06 prot_A0A1G4MBD6 + pmet_r_0182 -> isobutanol + NAD in the cytoplasm. aldehyde dehydrogenase (isobutyl alcohol, NAD) (No3), encoded by A0A1G4MBD6_LACFM.
- 8.0515e-06 prot_A0A1G4MBM3 + pmet_r_0182 -> isobutanol + NAD in the cytoplasm. aldehyde dehydrogenase (isobutyl alcohol, NAD) (No4), encoded by A0A1G4MBD6_LACFM.
- H+ + indol-3-ylacetaldehyde + NADH -> pmet_r_0186 in the cytoplasm. aldehyde dehydrogenase (tryptophol, NAD) (arm), encoded by A0A1G4M7H2_LACFM or A0A1G4MF63_LACFM or A0A1G4MBD6_LACFM or A0A1G4MBD6_LACFM or A0A1G4MBM3_LACFM.
- 8.0515e-06 prot_A0A1G4M7H2 + pmet_r_0186 -> NAD + tryptophol in the cytoplasm. aldehyde dehydrogenase (tryptophol, NAD) (No1), encoded by A0A1G4M7H2_LACFM.
- 8.0515e-06 prot_A0A1G4MF63 + pmet_r_0186 -> NAD + tryptophol in the cytoplasm. aldehyde dehydrogenase (tryptophol, NAD) (No2), encoded by A0A1G4MF63_LACFM.
- 8.0515e-06 prot_A0A1G4MBD6 + pmet_r_0186 -> NAD + tryptophol in the cytoplasm. aldehyde dehydrogenase (tryptophol, NAD) (No3), encoded by A0A1G4MBD6_LACFM.
- 8.0515e-06 prot_A0A1G4MBM3 + pmet_r_0186 -> NAD + tryptophol in the cytoplasm. aldehyde dehydrogenase (tryptophol, NAD) (No4), encoded by A0A1G4MBD6_LACFM.
- 2 hydrogen peroxide + 2.2222e-09 prot_A0A1G4M6N1 -> 2 H2O + oxygen in the cytoplasm. catalase (No1), encoded by A0A1G4M6N1_LACFM.
- 2 hydrogen peroxide -> pmet_r_0256 in the peroxisome. catalase (arm), encoded by A0A1G4MGH2_LACFM or A0A1G4MI45_LACFM.
- pmet_r_0256 [peroxisome] + 2.2222e-09 prot_A0A1G4MGH2 [cytoplasm] -> 2 H2O [peroxisome] + oxygen [peroxisome]. catalase (No1), encoded by A0A1G4MGH2_LACFM.
- pmet_r_0256 [peroxisome] + 2.2222e-09 prot_A0A1G4MI45 [cytoplasm] -> 2 H2O [peroxisome] + oxygen [peroxisome]. catalase (No2), encoded by A0A1G4MI45_LACFM.
- ATP + D-fructose -> pmet_r_0533 in the cytoplasm. hexokinase (D-fructose:ATP) (arm), encoded by A0A1G4M6F6_LACFM or A0A1G4MGK5_LACFM.
- pmet_r_0533 + 4.9781e-06 prot_A0A1G4M6F6 -> ADP + D-fructose 6-phosphate + H+ in the cytoplasm. hexokinase (D-fructose:ATP) (No1), encoded by A0A1G4M6F6_LACFM.
- pmet_r_0533 + 4.9781e-06 prot_A0A1G4MGK5 -> ADP + D-fructose 6-phosphate + H+ in the cytoplasm. hexokinase (D-fructose:ATP) (No2), encoded by A0A1G4MGK5_LACFM.
- ATP + D-glucose -> pmet_r_0534 in the cytoplasm. hexokinase (D-glucose:ATP) (arm), encoded by A0A1G4M6F6_LACFM or A0A1G4MGT1_LACFM or A0A1G4MGK5_LACFM.
- 4.9781e-06 prot_A0A1G4M6F6 + pmet_r_0534 -> ADP + D-glucose 6-phosphate + H+ in the cytoplasm. hexokinase (D-glucose:ATP) (No1), encoded by A0A1G4M6F6_LACFM.
- pmet_r_0534 + 4.9781e-06 prot_A0A1G4MGT1 -> ADP + D-glucose 6-phosphate + H+ in the cytoplasm. hexokinase (D-glucose:ATP) (No2), encoded by A0A1G4MGT1_LACFM.
- 4.9781e-06 prot_A0A1G4MGK5 + pmet_r_0534 -> ADP + D-glucose 6-phosphate + H+ in the cytoplasm. hexokinase (D-glucose:ATP) (No3), encoded by A0A1G4MGK5_LACFM.
- ATP + D-mannose -> pmet_r_0535 in the cytoplasm. hexokinase (D-mannose:ATP) (arm), encoded by A0A1G4M6F6_LACFM or A0A1G4MGK5_LACFM.
- 4.9781e-06 prot_A0A1G4M6F6 + pmet_r_0535 -> ADP + D-mannose 6-phosphate + H+ in the cytoplasm. hexokinase (D-mannose:ATP) (No1), encoded by A0A1G4M6F6_LACFM.
- 4.9781e-06 prot_A0A1G4MGK5 + pmet_r_0535 -> ADP + D-mannose 6-phosphate + H+ in the cytoplasm. hexokinase (D-mannose:ATP) (No2), encoded by A0A1G4MGK5_LACFM.
- isocitrate + NADP(+) -> pmet_r_0661 in the peroxisome. isocitrate dehydrogenase (NADP+), peroxisomal (arm), encoded by A0A1G4MFD3_LACFM or A0A1G4MDN4_LACFM.
- 4.7646e-06 prot_A0A1G4MFD3 [cytoplasm] + pmet_r_0661 [peroxisome] -> 2-oxoglutarate [peroxisome] + CO2 [peroxisome] + NADPH [peroxisome]. isocitrate dehydrogenase (NADP+), peroxisomal (No1), encoded by A0A1G4MFD3_LACFM.
- 4.7646e-06 prot_A0A1G4MDN4 [cytoplasm] + pmet_r_0661 [peroxisome] -> 2-oxoglutarate [peroxisome] + CO2 [peroxisome] + NADPH [peroxisome]. isocitrate dehydrogenase (NADP+), peroxisomal (No2), encoded by A0A1G4MDN4_LACFM.
- L-threonine [mitochondrion] + 9.6787e-07 prot_A0A1G4M7E8 [cytoplasm] -> 2-oxobutanoate [mitochondrion] + ammonium [mitochondrion]. L-threonine deaminase (No1), encoded by A0A1G4M7E8_LACFM.
- 5,10-methenyl-THF [mitochondrion] + H2O [mitochondrion] + 3.0899e-07 prot_A0A1G4M885 [cytoplasm] + 3.0899e-07 prot_A0A1G4M992 [cytoplasm] + 3.0899e-07 prot_A0A1G4MCK6 [cytoplasm] + 3.0899e-07 prot_A0A1G4MCM7 [cytoplasm] -> 5-formyltetrahydrofolic acid [mitochondrion] + H+ [mitochondrion]. tetrahydrofolate aminomethyltransferase (No1), encoded by A0A1G4MCK6_LACFM and A0A1G4MCM7_LACFM and A0A1G4M885_LACFM and A0A1G4M992_LACFM.
- glyoxylate + L-alanine -> L-glycine + pyruvate in the cytoplasm. alanine glyoxylate aminotransferase (EC 2.6.1.44), encoded by A0A1G4M8B2_LACFM.
- formate + NAD -> CO2 + NADH in the cytoplasm. formate dehydrogenase (EC 1.2.1.2), encoded by Lachancea_fermentati@Seq_1916 or Lachancea_fermentati@Seq_4708.
- isocitrate -> glyoxylate + succinate in the cytoplasm. isocitrate lyase (EC 4.1.3.1, 4.1.3.30), encoded by A0A1G4M7S5_LACFM.
- citrate -> pmet_r_0303 in the cytoplasm. citrate to cis-aconitate(3-), cytoplasmic (arm), encoded by A0A1G4MGT4_LACFM or A0A1G4MAY9_LACFM.
- 1.382e-10 prot_A0A1G4MGT4 + pmet_r_0303 -> cis-aconitate + H2O in the cytoplasm. citrate to cis-aconitate(3-), cytoplasmic (No1), encoded by A0A1G4MGT4_LACFM.
- cis-aconitate + H2O -> pmet_r_2305 in the cytoplasm. cis-aconitate(3-) to isocitrate (arm), encoded by A0A1G4MGT4_LACFM or A0A1G4MAY9_LACFM.
- 1.382e-10 prot_A0A1G4MGT4 + pmet_r_2305 -> isocitrate in the cytoplasm. cis-aconitate(3-) to isocitrate (No1), encoded by A0A1G4MGT4_LACFM.
- isocitrate -> pmet_r_2305_REV in the cytoplasm. cis-aconitate(3-) to isocitrate (reversible) (arm), encoded by A0A1G4MGT4_LACFM or A0A1G4MAY9_LACFM.
- 1.382e-10 prot_A0A1G4MGT4 + pmet_r_2305_REV -> cis-aconitate + H2O in the cytoplasm. cis-aconitate(3-) to isocitrate (reversible) (No1), encoded by A0A1G4MGT4_LACFM.
- cis-aconitate + H2O -> pmet_r_0303_REV in the cytoplasm. citrate to cis-aconitate(3-), cytoplasmic (reversible) (arm), encoded by A0A1G4MGT4_LACFM or A0A1G4MAY9_LACFM.
- 1.382e-10 prot_A0A1G4MGT4 + pmet_r_0303_REV -> citrate in the cytoplasm. citrate to cis-aconitate(3-), cytoplasmic (reversible) (No1), encoded by A0A1G4MGT4_LACFM.
- 1.382e-10 prot_A0A1G4MAY9 + pmet_r_0303_REV -> citrate in the cytoplasm. citrate to cis-aconitate(3-), cytoplasmic (reversible) (No2), encoded by A0A1G4MAY9_LACFM.
- 1.382e-10 prot_A0A1G4MAY9 + pmet_r_2305_REV -> cis-aconitate + H2O in the cytoplasm. cis-aconitate(3-) to isocitrate (reversible) (No2), encoded by A0A1G4MAY9_LACFM.
- 1.382e-10 prot_A0A1G4MAY9 + pmet_r_2305 -> isocitrate in the cytoplasm. cis-aconitate(3-) to isocitrate (No2), encoded by A0A1G4MAY9_LACFM.
- 1.382e-10 prot_A0A1G4MAY9 + pmet_r_0303 -> cis-aconitate + H2O in the cytoplasm. citrate to cis-aconitate(3-), cytoplasmic (No2), encoded by A0A1G4MAY9_LACFM.
- formaldehyde + glutathione + NAD + 3.1458e-06 prot_A0A1G4M7H2 -> H+ + NADH + S-formylglutathione in the cytoplasm. formaldehyde dehydrogenase (No1), encoded by A0A1G4M7H2_LACFM.
- H2O + S-formylglutathione + 2.3946e-06 prot_A0A1G4MFK3 -> formate + glutathione + H+ in the cytoplasm. S-formylglutathione hydralase (No1), encoded by A0A1G4MFK3_LACFM.
- formate + glutathione + H+ + 2.3946e-06 prot_A0A1G4MFK3 -> H2O + S-formylglutathione in the cytoplasm. S-formylglutathione hydralase (reversible) (No1), encoded by A0A1G4MFK3_LACFM.
- ATP [mitochondrion] + CoA [mitochondrion] + itaconate [mitochondrion] + 4.7241e-06 prot_A0A1G4MG36 [cytoplasm] + 4.7241e-06 prot_A0A1G4MJ41 [cytoplasm] -> ADP [mitochondrion] + itaconyl-CoA [mitochondrion] + phosphate [mitochondrion]. itaconate-CoA ligase (ADP-forming) (No1), encoded by A0A1G4MJ41_LACFM and A0A1G4MG36_LACFM.
- ADP [mitochondrion] + itaconyl-CoA [mitochondrion] + phosphate [mitochondrion] + 1.2626e-05 prot_A0A1G4MG36 [cytoplasm] + 1.2626e-05 prot_A0A1G4MJ41 [cytoplasm] -> ATP [mitochondrion] + CoA [mitochondrion] + itaconate [mitochondrion]. itaconate-CoA ligase (ADP-forming) (reversible) (No1), encoded by A0A1G4MJ41_LACFM and A0A1G4MG36_LACFM.